Pyruvate fermentation in Streptococcus minor

Class: Fermentation. Proteins placed by automatic annotation (unreviewed entries).

Sub-pathway: formate from pyruvate
Step 1 of 1: formate C-acetyltransferase (EC 2.3.1.54). Genes: pflB (EII38_06745, A0A3P1VFF0)
  formate + acetyl-CoA = pyruvate + CoA [RHEA:11844]
